Organism: Hominimerdicola alba 8. Proteins placed by automatic annotation (unreviewed entries).

Sub-pathway: L-glutamate 5-semialdehyde from L-glutamate
Step 1 of 2: glutamate 5-kinase (EC 2.7.2.11). Genes: proB (CUS_5291, E9SF79)
  L-glutamate + ATP = L-glutamyl 5-phosphate + ADP [RHEA:14877]
Step 2 of 2: glutamate-5-semialdehyde dehydrogenase (EC 1.2.1.41). Genes: proA (CUS_5290, E9SF78)
  L-glutamate 5-semialdehyde + phosphate + NADP(+) = L-glutamyl 5-phosphate + NADPH + H(+) [RHEA:19541]

Sub-pathway: L-proline from L-glutamate 5-semialdehyde
Step 1 of 1: pyrroline-5-carboxylate reductase (EC 1.5.1.2). Genes: proC (CUS_6074, E9SD58)
  L-proline + NAD(+) = (S)-1-pyrroline-5-carboxylate + NADH + 2 H(+) [RHEA:14105]
  L-proline + NADP(+) = (S)-1-pyrroline-5-carboxylate + NADPH + 2 H(+) [RHEA:14109]

Pathway: L-proline biosynthesis (amino-acid biosynthesis) in Hominimerdicola alba 8.
